A KEGG organism pathway
Organism: Bradyrhizobium sp. BTAi1 (Prokaryotes > Bacteria > Alphaproteobacteria > Bradyrhizobium)
The steps and any description are KEGG's general ones. This genome's genes are matched to them by orthology.

Interactions and regulation (reference wiring, genes placed by orthology)
  Key: -> activation, -| inhibition, => induced expression, =| repressed expression, --- binding, -+- dissociation, ..> indirect effect, -/- lost interaction, ... state change.
  BBta_1139 [MMAB] -> Cob(II)alamin (binding/association)
  Cobamide coenzyme -> mutB/mutA
  Cobamide coenzyme --- BBta_3019 [MMAA]
  BBta_3019 [MMAA] --- mutB/mutA

Genes
  BBta_1139: ATP:cob(I)alamin adenosyltransferase [K00798; EC 2.5.1.17]
  BBta_3019: methylmalonyl-CoA mutase metallochaperone MeaB [K07588; EC 3.6.5.-]
  mutB (BBta_3021): methylmalonyl-CoA mutase [K01847; EC 5.4.99.2]
  mutA (BBta_3023): heterodimeric methylmalonyl-CoA mutase small subunit [K01847; EC 5.4.99.2]
  metH (BBta_7061): methionine synthase (B12-dependent) [K00548; EC 2.1.1.13]

The pathway described above: Cobalamin transport and metabolism - Bradyrhizobium sp. BTAi1
KEGG pathway bbt04980
Class: Organismal Systems > Digestive system
